# Porphyrin metabolism - Pyrobaculum oguniense
KEGG pathway pog00860
Organism: Pyrobaculum oguniense (Prokaryotes > Archaea > Thermoproteota > Pyrobaculum)
Derived from the reference map by orthology, which does not show that the pathway is active here.
Class: Metabolism > Metabolism of cofactors and vitamins

## Cobalamin biosynthesis, anaerobic, uroporphyrinogen III => sirohydrochlorin => cobyrinate a,c-diamide (module M00924, partly present)
1. Uroporphyrinogen III => Precorrin 2. 2 S-Adenosyl-L-methionine + Uroporphyrinogen III <=> 2 S-Adenosyl-L-homocysteine + Precorrin 2 (R03194, EC 2.1.1.107). Catalysed by uroporphyrin-III C-methyltransferase: Pogu_1017, Pogu_2610.
2. Precorrin 2 => Sirohydrochlorin. Precorrin 2 + NAD+ <=> Sirohydrochlorin + NADH + H+ (R03947, EC 1.3.1.76). Catalysed by precorrin-2 dehydrogenase: Pogu_2613.
3. Sirohydrochlorin => Cobalt-sirohydrochlorin. Reaction R05807. No gene is listed for this step.
4. Cobalt-sirohydrochlorin => Cobalt-factor III. Cobalt-sirohydrochlorin + S-Adenosyl-L-methionine <=> Cobalt-factor III + S-Adenosyl-L-homocysteine (R05808, EC 2.1.1.151). Catalysed by precorrin-2/cobalt-factor-2 C20-methyltransferase: Pogu_1285.
5. Cobalt-factor III => Cobalt-precorrin 4. S-Adenosyl-L-methionine + Cobalt-factor III + Reduced acceptor <=> S-Adenosyl-L-homocysteine + Cobalt-precorrin 4 + Acceptor (R11580, EC 2.1.1.272). Catalysed by precorrin-3B C17-methyltransferase / cobalt-factor III methyltransferase: Pogu_1288.
6. Cobalt-precorrin 4 => Cobalt-precorrin 5A. Cobalt-precorrin 4 + S-Adenosyl-L-methionine <=> Cobalt-precorrin 5A + S-Adenosyl-L-homocysteine (R05810, EC 2.1.1.271). Catalysed by precorrin-4/cobalt-precorrin-4 C11-methyltransferase: Pogu_1284.
7. Cobalt-precorrin 5A => Cobalt-precorrin 5B. Cobalt-precorrin 5A + H2O <=> Cobalt-precorrin 5B + Acetaldehyde (R07772, EC 3.7.1.12). Catalysed by cobalt-precorrin 5A hydrolase: Pogu_1293.
8. Cobalt-precorrin 5B => Cobalt-precorrin 6. Cobalt-precorrin 5B + S-Adenosyl-L-methionine <=> Cobalt-precorrin 6 + S-Adenosyl-L-homocysteine (R07773, EC 2.1.1.195). Catalysed by cobalt-precorrin-5B (C1)-methyltransferase: Pogu_1287.
9. Cobalt-precorrin 6 => Cobalt-dihydro-precorrin 6. Reaction R05812. No gene is listed for this step.
10. Cobalt-dihydro-precorrin 6 => Cobalt-precorrin 7. Cobalt-dihydro-precorrin 6 + S-Adenosyl-L-methionine <=> Cobalt-precorrin 7 + S-Adenosyl-L-homocysteine + CO2 (R07774, EC 2.1.1.196). Catalysed by cobalt-precorrin-6B (C15)-methyltransferase: Pogu_1286.
11. Cobalt-precorrin 7 => Cobalt-precorrin 8. Cobalt-precorrin 7 + S-Adenosyl-L-methionine <=> Cobalt-precorrin 8 + S-Adenosyl-L-homocysteine (R07775, EC 2.1.1.289). Catalysed by cobalt-precorrin-7 (C5)-methyltransferase: Pogu_1292.
12. Cobalt-precorrin 8 <=> Cobyrinate (R05814, EC 5.4.99.60). Catalysed by precorrin-8X/cobalt-precorrin-8 methylmutase: Pogu_1289.
13. Cobyrinate => Cob(II)yrinate a,c diamide. Cobyrinate + 2 L-Glutamine + 2 ATP + 2 H2O <=> Cob(II)yrinate a,c diamide + 2 L-Glutamate + 2 ADP + 2 Orthophosphate (R05815, EC 6.3.5.11). Catalysed by cobyrinic acid a,c-diamide synthase: Pogu_1018.

## Siroheme biosynthesis, glutamyl-tRNA => siroheme (module M00846, partly present)
1. L-Glutamyl-tRNA(Glu) => (S)-4-Amino-5-oxopentanoate. L-Glutamyl-tRNA(Glu) + NADPH + H+ <=> (S)-4-Amino-5-oxopentanoate + tRNA(Glu) + NADP+ (R04109, EC 1.2.1.70). Catalysed by glutamyl-tRNA reductase: Pogu_1440, Pogu_2601.
2. (S)-4-Amino-5-oxopentanoate => 5-Aminolevulinate. 5-Aminolevulinate <=> (S)-4-Amino-5-oxopentanoate (R02272, EC 5.4.3.8). Catalysed by glutamate-1-semialdehyde 2,1-aminomutase: Pogu_2608.
3. 5-Aminolevulinate => Porphobilinogen. 2 5-Aminolevulinate <=> Porphobilinogen + 2 H2O (R00036, EC 4.2.1.24). Catalysed by porphobilinogen synthase: Pogu_2614.
4. Porphobilinogen => Hydroxymethylbilane. 4 Porphobilinogen + H2O <=> Hydroxymethylbilane + 4 Ammonia (R00084, EC 2.5.1.61). Catalysed by hydroxymethylbilane synthase: Pogu_2618.
5. Hydroxymethylbilane => Uroporphyrinogen III. Hydroxymethylbilane <=> Uroporphyrinogen III + H2O (R03165, EC 4.2.1.75). Catalysed by uroporphyrinogen-III synthase: Pogu_1024, Pogu_1025, Pogu_2611.
6. Uroporphyrinogen III => Precorrin 2. Reaction R03194 (Pogu_1017, Pogu_2610), as in step 1 of module M00924.
7. Precorrin 2 => Sirohydrochlorin. Reaction R03947 (Pogu_2613), as in step 2 of module M00924.
8. Sirohydrochlorin => Siroheme. Reaction R02864. No gene is listed for this step.

## Cobalamin biosynthesis, aerobic, uroporphyrinogen III => precorrin 2 => cobyrinate a,c-diamide (module M00925, partly present)
1. Uroporphyrinogen III => Precorrin 2. Reaction R03194 (Pogu_1017, Pogu_2610), as in step 1 of module M00924.
2. Precorrin 2 => Precorrin 3A. S-Adenosyl-L-methionine + Precorrin 2 <=> S-Adenosyl-L-homocysteine + Precorrin 3A + H+ (R03948, EC 2.1.1.130). Catalysed by precorrin-2/cobalt-factor-2 C20-methyltransferase: Pogu_1285.
3. Precorrin 3A => Precorrin 3B. Reaction R05217. No gene is listed for this step.
4. Precorrin 3B => Precorrin 4. S-Adenosyl-L-methionine + Precorrin 3B <=> S-Adenosyl-L-homocysteine + Precorrin 4 (R05180, EC 2.1.1.131). Catalysed by precorrin-3B C17-methyltransferase / cobalt-factor III methyltransferase: Pogu_1288.
5. Precorrin 4 => Precorrin 5. S-Adenosyl-L-methionine + Precorrin 4 <=> S-Adenosyl-L-homocysteine + Precorrin 5 (R05181, EC 2.1.1.133). Catalysed by precorrin-4/cobalt-precorrin-4 C11-methyltransferase: Pogu_1284.
6. Precorrin 5 => Precorrin 6X. Reaction R05219. No gene is listed for this step.
7. Precorrin 6X => Precorrin 6Y. Reaction R05150. No gene is listed for this step.
8. Precorrin 6Y => Precorrin 8X. Reaction R05149. No gene is listed for this step.
9. Precorrin 8X <=> Hydrogenobyrinate (R05177, EC 5.4.99.61). Catalysed by precorrin-8X/cobalt-precorrin-8 methylmutase: Pogu_1289.
10. Hydrogenobyrinate => Hydrogenobyrinate a,c diamide. Hydrogenobyrinate + 2 L-Glutamine + 2 ATP + 2 H2O <=> Hydrogenobyrinate a,c diamide + 2 Orthophosphate + 2 L-Glutamate + 2 ADP (R05224, EC 6.3.5.9). Catalysed by cobyrinic acid a,c-diamide synthase: Pogu_1018.
11. Hydrogenobyrinate a,c diamide => Cob(II)yrinate a,c diamide. Reaction R05227. No gene is listed for this step.

## Heme biosynthesis, archaea, siroheme => heme (module M00847, partly present)
1. Siroheme => 12,18-Didecarboxysiroheme. Reaction R12000. No gene is listed for this step.
2. 12,18-Didecarboxysiroheme <=> Fe-coproporphyrin III (R12001). Catalysed by Fe-coproporphyrin III synthase: Pogu_2619.
3. Fe-coproporphyrin III => Heme. Fe-coproporphyrin III + 2 S-Adenosyl-L-methionine <=> Heme + 2 CO2 + 2 5'-Deoxyadenosine + 2 L-Methionine (R12002, EC 1.3.98.6). Catalysed by AdoMet-dependent heme synthase: Pogu_2607.

## Further reactions
L-Glutamate => L-Glutamyl-tRNA(Glu). tRNA(Glu) + L-Glutamate + ATP <=> L-Glutamyl-tRNA(Glu) + Diphosphate + AMP (R05578, EC 6.1.1.17). Catalysed by glutamyl-tRNA synthetase: Pogu_0876.
Cob(II)yrinate a,c diamide => Adenosyl cobyrinate a,c diamide. 2 ATP + 2 Cob(II)yrinate a,c diamide + [Reduced NADPH---hemoprotein reductase] <=> 2 Triphosphate + 2 Adenosyl cobyrinate a,c diamide + [Oxidized NADPH---hemoprotein reductase] (R12184, EC 2.5.1.17). Catalysed by cob(I)alamin adenosyltransferase: Pogu_1275.
Adenosyl cobyrinate hexaamide => Adenosyl cobinamide. ATP + Adenosyl cobyrinate hexaamide + (R)-1-Aminopropan-2-ol <=> ADP + Orthophosphate + Adenosyl cobinamide (R07302, EC 6.3.1.10). Catalysed by adenosylcobinamide-phosphate synthase: Pogu_1282.
Adenosyl cobyrinate hexaamide => Adenosyl cobinamide phosphate. Adenosyl cobyrinate hexaamide + D-1-Aminopropan-2-ol O-phosphate + ATP <=> Adenosyl cobinamide phosphate + ADP + Orthophosphate (R06529, EC 6.3.1.10). Catalysed by adenosylcobinamide-phosphate synthase: Pogu_1282.
Adenosyl cobinamide phosphate => Adenosine-GDP-cobinamide. Adenosyl cobinamide phosphate + GTP <=> Adenosine-GDP-cobinamide + Diphosphate (R05222, EC 2.7.7.62). Catalysed by adenosylcobinamide-phosphate guanylyltransferase: Pogu_1274.
Adenosine-GDP-cobinamide + alpha-Ribazole => Cobamide coenzyme. Cobamide coenzyme + GMP <=> Adenosine-GDP-cobinamide + alpha-Ribazole (R05223, EC 2.7.8.26). Catalysed by adenosylcobinamide-GDP ribazoletransferase: Pogu_1281.
Cob(I)yrinate a,c diamide => Adenosyl cobyrinate a,c diamide. Cob(I)yrinate a,c diamide + ATP <=> Adenosyl cobyrinate a,c diamide + Triphosphate (R05220, EC 2.5.1.17). Catalysed by cob(I)alamin adenosyltransferase: Pogu_1275.
Heme => Heme O. Heme + H2O + trans,trans-Farnesyl diphosphate <=> Heme O + Diphosphate (R07411, EC 2.5.1.141). Catalysed by heme o synthase: Pogu_1764.
Cob(I)alamin => Cobamide coenzyme. ATP + Cob(I)alamin <=> Triphosphate + Cobamide coenzyme (R01492, EC 2.5.1.17). Catalysed by cob(I)alamin adenosyltransferase: Pogu_1275.
Cobinamide => Adenosyl cobinamide. ATP + Cobinamide <=> Triphosphate + Adenosyl cobinamide (R07268, EC 2.5.1.17). Catalysed by cob(I)alamin adenosyltransferase: Pogu_1275.
